4 hydroxyphenylacetate catabolism in Actinopolymorpha cephalotaxi CPCC 202808
Subsystem of EMBL GEMs Actinopolymorpha cephalotaxi CPCC 202808, a genome-scale metabolic model of Actinopolymorpha cephalotaxi CPCC 202808. It holds 8 reactions and 5 genes.
The model file names no subsystems; reactions are grouped by the subsystem or pathway that their identifiers have in BiGG, VMH, KEGG or MetaCyc, so a group may be only a fragment of its pathway.

reaction | equation | compartment | EC | gene rule | PMID
4 hydroxyphenylacetate 3 monooxygenase FADH2 | Flavin adenine dinucleotide reduced + O2 + 4-Hydroxyphenylacetate -> Flavin adenine dinucleotide oxidized + H2O + 3-4-Dihydroxyphenylacetate | cytosol | 1.14.14.9 | WP_092888645.1 | -
3 4 dihydroxyphenylacetate 2 3 dioxygenase | O2 + 3-4-Dihydroxyphenylacetate -> H+ + 2-Hydroxy-5-carboxymethylmuconate-Semialdehyde | cytosol | 1.13.11.15 | WP_092884346.1 | -
4 carboxy 2 hydroxymuconate 6 semialdehyde dehydrogenase | H2O + Nicotinamide adenine dinucleotide + 2-Hydroxy-5-carboxymethylmuconate-Semialdehyde -> 2 H+ + Nicotinamide adenine dinucleotide - reduced + 5-Carboxymethyl-2-hydroxymuconate | cytosol | 1.2.1.60 | WP_092889492.1 | -
5 carboxymethyl 2 hydroxymuconate delta isomerase | 5-Carboxymethyl-2-hydroxymuconate -> 5-Carboxy-2-oxohept-3-enedioate | cytosol | 5.3.3.10 | - | -
5 carboxy 2 oxohept 3 enedioate decarboxylation | H+ + 5-Carboxy-2-oxohept-3-enedioate -> CO2 + 2-Hydroxyhepta-2-4-dienedioate | cytosol | - | WP_092888746.1 | -
2hh24dd hydratase | H2O + 2-Hydroxyhepta-2-4-dienedioate -> 4-Hydroxy-2-ketopimelate | cytosol | - | - | -
4h2kpi Lyase | 4-Hydroxy-2-ketopimelate -> Pyruvate + Succinic semialdehyde | cytosol | 4.1.2.52 | - | -
4 hydroxyphenylacetate 3 monooxygenase nadh | H+ + Nicotinamide adenine dinucleotide - reduced + O2 + 4-Hydroxyphenylacetate -> H2O + Nicotinamide adenine dinucleotide + 3-4-Dihydroxyphenylacetate | cytosol | 1.14.14.9 | WP_092887154.1 or WP_092888645.1 | -

Genes: WP_092888645.1, WP_092889492.1, WP_092884346.1, WP_092887154.1, WP_092888746.1